Glycine biosynthesis in Ferruginivarius sediminum

Class: Amino-acid biosynthesis. Proteins placed by automatic annotation (unreviewed entries).

Sub-pathway: glycine from L-serine
Step 1 of 1: glycine hydroxymethyltransferase (EC 2.1.2.1). Genes: glyA (DRB17_00985, A0A369TEU8)
  (6R)-5,10-methylene-5,6,7,8-tetrahydrofolate + glycine + H2O = (6S)-5,6,7,8-tetrahydrofolate + L-serine [RHEA:15481]
